Mannose type O-glycan biosynthesis - Dendrobium catenatum
KEGG pathway dct00515
Organism: Dendrobium catenatum (Eukaryotes > Plants > Monocots > Orchid family)
Genes are placed on KEGG's reference pathway by orthology. The organism may not use every step.
Class: Metabolism > Glycan biosynthesis and metabolism

Genes:
- 110104198: probable beta-1,4-xylosyltransferase IRX9H [K10157; EC 2.4.1.135]
